Organism: Arabis alpina
Source: PlantRegMap
Method: promoter motif matches that lie in conserved elements or pass the FunTFBS conservation filter

Targets with a functional binding site (FunTFBS) (74):
AALP_AA6G124000, AALP_AA7G232900, AALP_AAs45349U000100, AALP_AA5G077100, AALP_AAs73382U000100, AALP_AA4G174300, AALP_AA1G102200, AALP_AA5G102200, AALP_AA7G184100, AALP_AA2G147100, AALP_AA8G094900, AALP_AA7G080400, AALP_AA7G106000, AALP_AA5G077000, AALP_AA8G070600, AALP_AA4G206700, AALP_AA7G001900, AALP_AA3G128000, AALP_AA7G005900, AALP_AA8G221400, AALP_AA5G121200, AALP_AAs58848U000200, AALP_AA6G045700, AALP_AA5G211700, AALP_AA1G205100,
AALP_AA1G092400, AALP_AA2G093200, AALP_AA5G059600, AALP_AA4G075000, AALP_AA8G104800, AALP_AA3G066700, AALP_AA4G065200, AALP_AA1G247000, AALP_AA8G355000, AALP_AA8G273400, AALP_AA4G060100, AALP_AA5G117800, AALP_AA8G393400, AALP_AA8G094800, AALP_AA6G230300, AALP_AA4G039100, AALP_AA3G218500, AALP_AA6G255900, AALP_AA7G045500, AALP_AA8G413200, AALP_AA3G085300, AALP_AA7G272600, AALP_AA7G205400, AALP_AA6G034300, AALP_AA2G189000,
AALP_AA5G199200, AALP_AA5G207300, AALP_AA7G002500, AALP_AA6G050200, AALP_AA2G011500, AALP_AA8G245500, AALP_AA1G040300, AALP_AA3G103800, AALP_AA8G394900, AALP_AA4G133900, AALP_AA7G028600, AALP_AA8G483100, AALP_AA8G404700, AALP_AA6G156300, AALP_AA4G062100, AALP_AA3G080800, AALP_AA8G276300, AALP_AA7G077600, AALP_AA2G258800, AALP_AA3G243300, AALP_AA4G107800, AALP_AA5G226200, AALP_AA4G168400, AALP_AA8G394800

Targets with a motif in a conserved element (167):
AALP_AA1G031700, AALP_AA1G054600, AALP_AA1G060300, AALP_AA1G064900, AALP_AA1G065300, AALP_AA1G074700, AALP_AA1G103200, AALP_AA1G112200, AALP_AA1G113800, AALP_AA1G127100, AALP_AA1G145000, AALP_AA1G146000, AALP_AA1G147700, AALP_AA1G159500, AALP_AA1G173700, AALP_AA1G199400, AALP_AA1G204700, AALP_AA1G204800, AALP_AA1G226700, AALP_AA1G244000, AALP_AA1G270100, AALP_AA1G270200, AALP_AA1G284500, AALP_AA1G287900, AALP_AA1G292800,
AALP_AA1G295600, AALP_AA1G310600, AALP_AA1G324700, AALP_AA1G330100, AALP_AA2G044800, AALP_AA2G076600, AALP_AA2G084000, AALP_AA2G114500, AALP_AA2G130900, AALP_AA2G158500, AALP_AA2G168300, AALP_AA2G185500, AALP_AA2G203600, AALP_AA2G215400, AALP_AA2G220700, AALP_AA2G231700, AALP_AA2G254300, AALP_AA2G262500, AALP_AA3G008900, AALP_AA3G014400, AALP_AA3G014500, AALP_AA3G049000, AALP_AA3G051100, AALP_AA3G083200, AALP_AA3G083300,
AALP_AA3G093400, AALP_AA3G093500, AALP_AA3G093700, AALP_AA3G096300, AALP_AA3G100300, AALP_AA3G154900, AALP_AA3G169300, AALP_AA3G183500, AALP_AA3G188400, AALP_AA3G195500, AALP_AA3G235500, AALP_AA3G243100, AALP_AA3G248800, AALP_AA3G270100, AALP_AA3G280600, AALP_AA3G301800, AALP_AA3G347000, AALP_AA3G351300, AALP_AA3G360500, AALP_AA4G022600, AALP_AA4G031100, AALP_AA4G076800, AALP_AA4G080000, AALP_AA4G089400, AALP_AA4G094600,
AALP_AA4G095800, AALP_AA4G100000, AALP_AA4G110500, AALP_AA4G189800, AALP_AA4G220800, AALP_AA4G220900, AALP_AA4G237300, AALP_AA5G022600, AALP_AA5G067300, AALP_AA5G071900, AALP_AA5G113000, AALP_AA5G114100, AALP_AA5G114200, AALP_AA5G129200, AALP_AA5G139300, AALP_AA5G139400, AALP_AA5G168200, AALP_AA5G191200, AALP_AA5G208300, AALP_AA5G215700, AALP_AA5G250900, AALP_AA5G257800, AALP_AA5G259400, AALP_AA5G267000, AALP_AA5G278300,
AALP_AA5G290100, AALP_AA6G015900, AALP_AA6G021100, AALP_AA6G023600, AALP_AA6G034400, AALP_AA6G061800, AALP_AA6G084200, AALP_AA6G136800, AALP_AA6G197200, AALP_AA6G198500, AALP_AA6G204100, AALP_AA6G255600, AALP_AA6G312900, AALP_AA6G332000, AALP_AA6G335000, AALP_AA6G342300, AALP_AA7G047000, AALP_AA7G078200, AALP_AA7G100900, AALP_AA7G121900, AALP_AA7G134000, AALP_AA7G139800, AALP_AA7G183400, AALP_AA7G184200, AALP_AA7G184300,
AALP_AA7G219000, AALP_AA7G232600, AALP_AA7G245500, AALP_AA7G276400, AALP_AA7G277100, AALP_AA8G014700, AALP_AA8G032400, AALP_AA8G057100, AALP_AA8G058800, AALP_AA8G068300, AALP_AA8G082200, AALP_AA8G093600, AALP_AA8G094500, AALP_AA8G108900, AALP_AA8G113000, AALP_AA8G139800, AALP_AA8G139900, AALP_AA8G171500, AALP_AA8G171600, AALP_AA8G179700, AALP_AA8G197800, AALP_AA8G211400, AALP_AA8G220200, AALP_AA8G222700, AALP_AA8G251800,
AALP_AA8G263800, AALP_AA8G288200, AALP_AA8G288300, AALP_AA8G293100, AALP_AA8G380300, AALP_AA8G420100, AALP_AA8G428300, AALP_AA8G436000, AALP_AA8G436200, AALP_AA8G464700, AALP_AA8G486600, AALP_AA8G513600, AALP_AAs39002U000700, AALP_AAs39002U000800, AALP_AAs40302U000100, AALP_AAs51321U001000, AALP_AAs69390U000500

Regulon: AALP_AA6G070700 targets
